# KEGG_PHOSPHATIDYLSERINE_SYNTHASE_2

Organism: Populus trichocarpa
Source: PlantGSEA

phosphatidylserine synthase 2

Genes (2):
Potri.008G126100 Potri.010G117500
